AGORA2 Anaerosalibacter bizertensis Med78 601 WT 4W RMD 3: Citric acid cycle
Organism: Anaerosalibacter bizertensis Med78 601 WT 4W RMD 3
4 reactions and 12 genes.

- Citrate <=> cis-Aconitate + H2O in the cytosol. aconitase (half-reaction A, Citrate hydro-lyase) (EC 4.2.1.3), encoded by Anaerosalibacter_bizertensis_Med78_601_WT_4W_RMD_3.RAST.CDS.2007 and unknown gene. MetaNetX MNXR443.
- cis-Aconitate + H2O <=> Isocitrate in the cytosol. aconitase (half-reaction B, Isocitrate hydro-lyase) (EC 4.2.1.3), encoded by unknown gene and Anaerosalibacter_bizertensis_Med78_601_WT_4W_RMD_3.RAST.CDS.2007. MetaNetX MNXR30609.
- Isocitrate + NAD+ <=> 2-Oxoglutarate + CO2 + NADH in the cytosol. isocitrate dehydrogenase NAD (EC 1.1.1.41), encoded by Anaerosalibacter_bizertensis_Med78_601_WT_4W_RMD_3.RAST.CDS.2008. MetaNetX MNXR31728.
- CO2 + Reduced ferredoxin + Succinyl-CoA <=> 2-Oxoglutarate + CoA + Oxidized ferredoxin + H+ in the cytosol. 2-oxoglutarate synthase (rev) (EC 1.2.7.3), encoded by (Anaerosalibacter_bizertensis_Med78_601_WT_4W_RMD_3.RAST.CDS.359 or Anaerosalibacter_bizertensis_Med78_601_WT_4W_RMD_3.RAST.CDS.1687 or Anaerosalibacter_bizertensis_Med78_601_WT_4W_RMD_3.RAST.CDS.174) or (Anaerosalibacter_bizertensis_Med78_601_WT_4W_RMD_3.RAST.CDS.1689 or Anaerosalibacter_bizertensis_Med78_601_WT_4W_RMD_3.RAST.CDS.172) or (Anaerosalibacter_bizertensis_Med78_601_WT_4W_RMD_3.RAST.CDS.360 or Anaerosalibacter_bizertensis_Med78_601_WT_4W_RMD_3.RAST.CDS.173 or Anaerosalibacter_bizertensis_Med78_601_WT_4W_RMD_3.RAST.CDS.1688) or (Anaerosalibacter_bizertensis_Med78_601_WT_4W_RMD_3.RAST.CDS.1686 or Anaerosalibacter_bizertensis_Med78_601_WT_4W_RMD_3.RAST.CDS.175). MetaNetX MNXR84838.